Target: MAP2
Organism: Homo sapiens
Evidence: text mining, prediction, high-throughput screens or automatic expansion of pathway diagrams; not curated as such by hand
Identifier: P11137
Protein name: Microtubule-associated protein 2

Text-mined or predicted regulation:
- AKT1 (RAC-alpha serine/threonine-protein kinase) acts on MAP2 [NetworKIN; PMID 17570479]
- CDK1 (Cyclin-dependent kinase 1) acts on MAP2 [NetworKIN; PMID 17570479]
- CDK2 (Cyclin-dependent kinase 2) acts on MAP2 [NetworKIN; PMID 17570479]
- CSNK1D (Casein kinase I isoform delta) acts on MAP2 [NetworKIN; PMID 17570479]
- GSK3B (Glycogen synthase kinase-3 beta) acts on MAP2 [NetworKIN; PMID 17570479]
- IGF1R (Insulin-like growth factor 1 receptor) acts on MAP2 [NetworKIN; PMID 17570479]
- MAPK14 (Mitogen-activated protein kinase 14) acts on MAP2 [NetworKIN; PMID 17570479]
- MAPK8 (Mitogen-activated protein kinase 8) acts on MAP2 [Sparser; PMID 25309320]
- RPS6KA3 (Ribosomal protein S6 kinase alpha-3) acts on MAP2 [NetworKIN; PMID 17570479]
- Signalling regulators without a cited paper, each acts on MAP2: SRC [Li2012]
- FOSB (Protein FosB) represses transcription of MAP2 [GEREDB; PMID 15861185]
- MECOM (Histone-lysine N-methyltransferase MECOM) induces transcription of MAP2 [GEREDB; PMID 10470856]
- NR2F1 (COUP transcription factor 1) represses transcription of MAP2 [ExTRI, GEREDB; PMID 7674376]
- ZBTB18 (Zinc finger and BTB domain-containing protein 18) induces transcription of MAP2 [GEREDB; PMID 20103640]
- Transcription factors without a cited paper, each regulates transcription of MAP2: AHR, ARNT, ASCL1, ATF3, BACH1, FOSL1, FOSL2, FOXA2, FOXM1, FOXO1, GATA6, GRHL2, GTF2B, HOXB13, HOXB7, JUN, KLF3, KLF4, LHX2, MAFB, MAFF, MAFK, MYOD1, NANOG, NFIC, NME2, NR3C1, ONECUT1, OTX2, PBX3, PDX1, POU4F2, POU5F1, PPARG, SIX2, SMAD3, SOX10, TCF7L2, TEAD1, TEAD4, TERF1, TP63, TWIST1, ZNF92 [ReMap, DoRothEA confidence D]; CEBPA, E2F1, MITF, PRDM14, RUNX1, STAT1, TAL1, TFAP2C [PAZAR, DoRothEA confidence D]; CTCF [ENCODE-proximal, PAZAR, DoRothEA confidence D]; FOS, FOXA1, FOXP1, GATA2, GATA3 [PAZAR, ReMap, DoRothEA confidence B]; SOX2 [ARACNe-GTEx, ReMap, DoRothEA confidence C]
- Phosphorylation at Tyr67 by SRC [Li2012]
- Phosphorylation at Ser626 by GSK3B [KEA; PMID 17570479]; MAPK14 [KEA; PMID 17570479]
- Phosphorylation at Tyr745 by FYN [PhosphoNetworks]; LYN [PhosphoNetworks]
- Phosphorylation at Ser823 by AKT1 [KEA; PMID 17570479]; PRKCA [KEA; PMID 17570479]; RPS6KA3 [KEA; PMID 17570479]
- Phosphorylation at Ser833 by RPS6KA3 [KEA; PMID 17570479]
- Phosphorylation at Ser1539 by CDK2 [KEA; PMID 17570479]
- Phosphorylation at Thr1598 by PRKCA [KEA; PMID 17570479]
- Phosphorylation at Thr1609 by CDK2 [KEA; PMID 17570479]; GSK3B [KEA; PMID 17570479]; MAPK14 [KEA; PMID 17570479]
- Phosphorylation at Thr1616 by MAPK8 [Sparser; PMID 25309320]
- Phosphorylation at Thr1619 by MAPK8 [Sparser; PMID 25309320]
- Phosphorylation at Thr1625 by MAPK8 [Sparser; PMID 25309320]
- Phosphorylation at Ser1783 by CDK1 [KEA; PMID 17570479]